Organism: Rattus norvegicus (translated from human by orthology)

Regulation collected from pathway and interaction resources:
Signalling regulators without a cited paper, each inhibits [this gene product]: Hes1 [KEGG, Wang]; Rabgap1l [KEGG]
Signalling regulators without a cited paper, each activates [this gene product]: Hes6 [Wang]
[this gene product] induces transcription of [this gene product] [ExTRI, NTNU.Curated; PMID 14576336, 22606327, 23471965]
Onecut1 induces transcription of [this gene product] [ExTRI, KEGG, NTNU.Curated; PMID 10825208, 21786021, 22820919]
Sox9 (Transcription factor SOX-9) induces transcription of [this gene product] [GEREDB, NTNU.Curated; PMID 17563382, 21829703, 22675211]
Glis3 induces transcription of [this gene product] [ExTRI, NTNU.Curated; PMID 21786021, 22820919]
A6K7B1 induces transcription of [this gene product] [ExTRI, NTNU.Curated; PMID 21786021]
Foxo1 (Forkhead box protein O1) induces transcription of [this gene product] [TRRUST, DoRothEA confidence D; PMID 20033803]
Hes1 (Transcription factor HES-1) represses transcription of [this gene product] [ExTRI, NTNU.Curated; PMID 11334435]
Hnf1b (Hepatocyte nuclear factor 1-beta) induces transcription of [this gene product] [ExTRI, NTNU.Curated; PMID 22820919]
Rbpj represses transcription of [this gene product] [TFactS; PMID 14641329]
Transcription factors without a cited paper, each regulates transcription of [this gene product]: Insm1 [TFe, DoRothEA confidence A]
Binding partners, no direction known: A6IXY6 [HINT, HuRI, IntAct; PMID 33961781, 32296183]; Tcf12 [HINT, HuRI, IntAct; PMID 25910212, 33961781, 25416956, 31515488, 32296183]

Target: Neurog3
Identifier: F7EPK2